EMBL GEMs Jiangella alkaliphila DSM 45079: Glycine, serine, alanine, and threonine metabolism
Organism: Jiangella alkaliphila DSM 45079
4 reactions and 3 genes.
The model file names no subsystems; reactions are grouped by the subsystem or pathway that their identifiers have in BiGG, VMH, KEGG or MetaCyc, so a group may be only a fragment of its pathway.

1. Glycine C acetyltransferase  irreversible, EC 2.3.1.37
   L-2-Amino-3-oxobutanoate + Coenzyme A -> Acetyl-CoA + Glycine  (cytosol)
   Genes: WP_046770838.1

2. HSDx, EC 1.1.1.3
   L-Homoserine + Nicotinamide adenine dinucleotide <-> L-Aspartate 4-semialdehyde + H+ + Nicotinamide adenine dinucleotide - reduced  (cytosol)
   Genes: WP_063932620.1

3. L-allo-Threonine Aldolase, EC 4.1.2.5
   L-Allo-threonine -> Acetaldehyde + Glycine  (cytosol)
   Genes: WP_046770686.1

4. Threonine aldolase, EC 4.1.2.5
   L-Threonine -> Acetaldehyde + Glycine  (cytosol)
   Genes: WP_046770686.1

Genes: WP_046770838.1, WP_063932620.1, WP_046770686.1